L-phenylalanine degradation in Sphingorhabdus profundilacus

Class: Amino-acid degradation. Proteins placed by automatic annotation (unreviewed entries).

Sub-pathway: acetoacetate and fumarate from L-phenylalanine
Step 1 of 6: phenylalanine 4-monooxygenase (EC 1.14.16.1). Genes: EUU23_03945 (A0A6I4LXQ9)
  (6R)-L-erythro-5,6,7,8-tetrahydrobiopterin + L-phenylalanine + O2 = (4aS,6R)-4a-hydroxy-L-erythro-5,6,7,8-tetrahydrobiopterin + L-tyrosine [RHEA:20273]
